A KEGG organism pathway
Organism: Streptomyces collinus (Prokaryotes > Bacteria > Actinomycetota > Streptomyces)
Derived from the reference map by orthology, which does not show that the pathway is active here.
Only part of this genome's gene assignments is listed here.

## Genes
  ligA (B446_25775): NAD-dependent DNA ligase LigA [K01972; EC 6.5.1.2]
  dnaE (B446_10825): DNA polymerase III subunit alpha [K02337; EC 2.7.7.7]
  B446_19170: DNA polymerase III subunit beta [K02338; EC 2.7.7.7]
  B446_13255: DNA polymerase III subunit delta [K02340; EC 2.7.7.7]
  B446_20535: DNA polymerase III subunit delta' [K02341; EC 2.7.7.7]
  B446_07915: DNA polymerase III subunit epsilon [K02342; EC 2.7.7.7]
  B446_09500: DNA polymerase III subunit epsilon [K02342; EC 2.7.7.7]
  B446_28575: DNA polymerase III subunit epsilon [K02342; EC 2.7.7.7]
  B446_18430: DNA polymerase III subunits gamma and tau [K02343; EC 2.7.7.7]
  B446_02410: hypothetical protein [K03111]
  B446_14250: single-strand DNA-binding protein [K03111]
  B446_19030: single-stranded DNA-binding protein [K03111]
  xseA (B446_23645): exodeoxyribonuclease VII large subunit [K03601; EC 3.1.11.6]
  B446_23640: exodeoxyribonuclease VII small subunit [K03602; EC 3.1.11.6]
  B446_22520: ATP-dependent DNA helicase II [K03657; EC 5.6.2.4]
  B446_24415: ATP-dependent DNA helicase [K03657; EC 5.6.2.4]
  B446_24435: ATP-dependent DNA helicase [K03657; EC 5.6.2.4]

Name of this pathway: Mismatch repair - Streptomyces collinus
KEGG pathway sci03430
Class: Genetic Information Processing > Replication and repair
